# External stimuli response > symbiont > symbiosis signalling pathway > infection-specific kinase (RINRK)

Organism: Actinidia chinensis
Source: MapMan bin assignment (PLAZA 5.0)

Genes assigned to this bin (5):
Actinidia19091, Actinidia06034, Actinidia33965, Actinidia04978, Actinidia36073

Identifier: 26.10.1.11
Parent bin: External stimuli response > symbiont > symbiosis signalling pathway
